A KEGG organism pathway
Organism: Neogale vison (American mink) (Eukaryotes > Animals > Mammals > Carnivora)
Projected from a reference pathway through KEGG orthologs, so not all of it need apply to this organism.

Interactions and regulation (reference wiring, genes placed by orthology):
Key: -> activation, -| inhibition, => induced expression, =| repressed expression, --- binding, -+- dissociation, ..> indirect effect, -/- lost interaction, ... state change.
PTPN1/PTPN11/PTPRF -| INSR
PTPN1/PTPN11/PTPRF -| IRS1 (dephosphorylation)
INSR -> IRS1 (phosphorylation)
IRS1 -> PIK3CD group (PIK3CD, PIK3CA, PIK3CB, PIK3R3, PIK3R2, PIK3R1)
PIK3CD group -> PRKCZ
INS -> RPS6KA3 group (RPS6KA3, RPS6KA6, RPS6KA1, RPS6KA2) (indirect effect)
INS -> INSR
RPS6KA3 group -> PPP1CC group (PPP1CC, PPP1CA, PPP1CB, PPP1R3B, PPP1R3E, PPP1R3C, PPP1R3A, PPP1R3D) (phosphorylation)
PPP1CC group -> GYS2/GYS1 (dephosphorylation)
GYS2/GYS1 -> Starch
PRKCB -| INSR (phosphorylation)
MTOR -> RPS6KB1/RPS6KB2 (phosphorylation)
RPS6KB1/RPS6KB2 -| IRS1 (phosphorylation)
GSK3B -| GYS2/GYS1 (phosphorylation)
TRIB3 -| AKT1/AKT2/AKT3
PRKAA1 group (PRKAA1, PRKAA2, PRKAB2, PRKAB1, PRKAG1, PRKAG3, PRKAG2) -| ACACB (phosphorylation)
Malonyl-CoA -| CPT1B
N-Acylsphingosine -> PRKCQ/PRKCB/PRKCD; PTPA
PRKCQ/PRKCB/PRKCD -| IRS1 (phosphorylation)
PTPA -| AKT1/AKT2/AKT3 (dephosphorylation)
INS -> NR1H3/NR1H2; SREBF1 (indirect effect)
INSR -> IRS2 (phosphorylation)
IRS1 -> PIK3CD group
IRS2 -> PIK3CD group
NR1H3/NR1H2 -> SREBF1 (indirect effect)
SREBF1 => ACACB
PPP1CC group -| PYGL/PYGM/PYGB (dephosphorylation, indirect effect)
PYGL/PYGM/PYGB -> D-Glucose (indirect effect)
D-Fructose ..> PPARGC1B
D-Fructose -> MLXIPL/MLXIP/MLX (indirect effect)
PPARGC1B -> SREBF1; MLXIPL/MLXIP/MLX
MLXIPL/MLXIP/MLX => ACACB
D-Glucose ..> PTPA
PTPA -> MLXIPL/MLXIP/MLX (dephosphorylation)
PPARGC1A -> PPARA
PPARA -> TRIB3
FOXO1 => PCK2/PCK1; G6PC2/G6PC3/G6PC1
G6PC2/G6PC3/G6PC1 -> D-Glucose (indirect effect)
PCK2/PCK1 -> D-Glucose (indirect effect)
Malonyl-CoA -| CPT1A
Diacylglycerol -> PRKCE; IKBKB
PRKCE -> MAPK10/MAPK8/MAPK9
PRKCE -| INSR (phosphorylation)
MAPK10/MAPK8/MAPK9 -| IRS2 (phosphorylation)
INSR -> OGT (phosphorylation)
IRS1 -> PIK3CD group (phosphorylation)
PIK3CD group -> Phosphatidylinositol-3,4,5-trisphosphate
Phosphatidylinositol-3,4,5-trisphosphate -> PDPK1
PDPK1 -> AKT1/AKT2/AKT3 (phosphorylation)
AKT1/AKT2/AKT3 -> NOS3 (phosphorylation)
AKT1/AKT2/AKT3 -| GSK3B; FOXO1 (phosphorylation)
NOS3 -> Nitric oxide
GYS2/GYS1 glycosylates OGT
GYS2/GYS1 -> (Gal)3 (GlcNAc)4 (Man)3
OGT -| IRS1; PIK3CD group; PDPK1; AKT1/AKT2/AKT3 (glycosylation)
OGT glycosylates NOS3, GSK3B, NR1H3/NR1H2 and MLXIPL/MLXIP/MLX
PTEN -| Phosphatidylinositol-3,4,5-trisphosphate (dephosphorylation)
OGA -| OGT (indirect effect)
IL6 -> STAT3 (indirect effect)
STAT3 => SOCS3
SOCS3 -| IRS1 (indirect effect)
Nitric oxide -| IRS1
TNF -> TNFRSF1A
TNFRSF1A -> MAPK10/MAPK8/MAPK9; IKBKB (indirect effect)
IKBKB phosphorylates NFKBIA
IKBKB -| IRS1 (phosphorylation)
NFKBIA -+- NFKB1/RELA
NFKB1/RELA -> NOS3 (indirect effect)
NFKB1/RELA => IL6; TNF
NOS3 -> Nitric oxide (indirect effect)
MAPK10/MAPK8/MAPK9 -| IRS1 (phosphorylation)
SOCS3 ..> SREBF1
SOCS3 -| IRS1; IRS2
SREBF1 -| IRS2 (indirect effect)
IKBKB -| IRS2 (phosphorylation)
OGT glycosylates CRTC2 and FOXO1
CRTC2 -> CREB1 group (CREB1, CREB3L2, CREB3L3, CREB3L1, CREB3, CREB3L4, CREB5)
CREB1 group -> PPARGC1A (indirect effect)
PPARGC1A -> OGT

Genes:
PYGL (122894114): glycogen phosphorylase, liver form isoform X1 [K00688; EC 2.4.1.1]
PYGM (122913072): glycogen phosphorylase, muscle form [K00688; EC 2.4.1.1]
PYGB (122916432): glycogen phosphorylase, brain form [K00688; EC 2.4.1.1]
GYS2 (122891238): glycogen [starch] synthase, liver [K00693; EC 2.4.1.11]
GYS1 (122911840): glycogen [starch] synthase, muscle isoform X1 [K00693; EC 2.4.1.11]
GFPT1 (122914949): glutamine--fructose-6-phosphate aminotransferase [isomerizing] 1 isoform X1 [K00820; EC 2.6.1.16]
GFPT2 (122915639): glutamine--fructose-6-phosphate aminotransferase [isomerizing] 2 [K00820; EC 2.6.1.16]
PIK3CD (122899425): phosphatidylinositol 4,5-bisphosphate 3-kinase catalytic subunit delta isoform isoform X1 [K00922; EC 2.7.1.153]
PIK3CA (122908712): phosphatidylinositol 4,5-bisphosphate 3-kinase catalytic subunit alpha isoform [K00922; EC 2.7.1.153]
PIK3CB (122908899): phosphatidylinositol 4,5-bisphosphate 3-kinase catalytic subunit beta isoform [K00922; EC 2.7.1.153]
G6PC2 (122901830): glucose-6-phosphatase 2 [K01084; EC 3.1.3.9]
G6PC3 (122906150): glucose-6-phosphatase 3 isoform X1 [K01084; EC 3.1.3.9]
G6PC1 (122906169): glucose-6-phosphatase catalytic subunit 1 [K01084; EC 3.1.3.9]
PTEN (122900668): phosphatidylinositol 3,4,5-trisphosphate 3-phosphatase and dual-specificity protein phosphatase PTEN [K01110; EC 3.1.3.16, 3.1.3.48, 3.1.3.67]
PCK2 (122894205): phosphoenolpyruvate carboxykinase [GTP], mitochondrial isoform X1 [K01596; EC 4.1.1.32]
PCK1 (122915943): phosphoenolpyruvate carboxykinase, cytosolic [GTP] [K01596; EC 4.1.1.32]
ACACB (122903326): acetyl-CoA carboxylase 2 [K01946; EC 6.4.1.2, 6.3.4.14, 2.1.3.15]
NFKB1 (122889330): nuclear factor NF-kappa-B p105 subunit isoform X1 [K02580]
PIK3R3 (122899916): phosphatidylinositol 3-kinase regulatory subunit gamma [K02649]
PIK3R2 (122909588): phosphatidylinositol 3-kinase regulatory subunit beta [K02649]
PIK3R1 (122918946): phosphatidylinositol 3-kinase regulatory subunit alpha isoform X1 [K02649]
GSK3B (122908538): glycogen synthase kinase-3 beta isoform X1 [K03083; EC 2.7.11.26]
TNF (122899945): tumor necrosis factor isoform X1 [K03156]
TNFRSF1A (122892505): tumor necrosis factor receptor superfamily member 1A [K03158]
RPS6KA3 (122897429): ribosomal protein S6 kinase alpha-3 isoform X1 [K04373; EC 2.7.11.1]
RPS6KA6 (122897556): ribosomal protein S6 kinase alpha-6 isoform X1 [K04373; EC 2.7.11.1]
RPS6KA1 (122899613): ribosomal protein S6 kinase alpha-1 isoform X1 [K04373; EC 2.7.11.1]
RPS6KA2 (122902642): ribosomal protein S6 kinase alpha-2 isoform X1 [K04373; EC 2.7.11.1]
MAPK10 (122889452): mitogen-activated protein kinase 10 isoform X1 [K04440; EC 2.7.11.24]
MAPK8 (122900866): mitogen-activated protein kinase 8 isoform X1 [K04440; EC 2.7.11.24]
MAPK9 (122915651): mitogen-activated protein kinase 9 isoform X1 [K04440; EC 2.7.11.24]
AKT1 (122894172): RAC-alpha serine/threonine-protein kinase [K04456; EC 2.7.11.1]
AKT2 (122912036): RAC-beta serine/threonine-protein kinase isoform X1 [K04456; EC 2.7.11.1]
AKT3 (122918524): RAC-gamma serine/threonine-protein kinase isoform X1 [K04456; EC 2.7.11.1]
INS (122914590): insulin [K04526]
INSR (122909778): insulin receptor isoform X1 [K04527; EC 2.7.10.1]
RPS6KB1 (122906505): ribosomal protein S6 kinase beta-1 isoform X1 [K04688; EC 2.7.11.1]
RPS6KB2 (122913186): ribosomal protein S6 kinase beta-2 isoform X1 [K04688; EC 2.7.11.1]
STAT3 (122906196): signal transducer and activator of transcription 3 isoform X1 [K04692]
SOCS3 (122905934): suppressor of cytokine signaling 3 [K04696]
NFKBIA (122893621): NF-kappa-B inhibitor alpha [K04734]
RELA (122913121): transcription factor p65 [K04735]
IL6 (122904064): interleukin-6 [K05405]
PTPRF (122899864): receptor-type tyrosine-protein phosphatase F isoform X1 [K05695; EC 3.1.3.48]
PTPN1 (122915978): tyrosine-protein phosphatase non-receptor type 1 isoform X1 [K05696; EC 3.1.3.48]
CREB1 (122902244): cyclic AMP-responsive element-binding protein 1 isoform X1 [K05870]
PRKCD (122909342): protein kinase C delta type [K06068; EC 2.7.11.13]
CD36 (122904760): platelet glycoprotein 4 [K06259]
PPP1CC (122903431): serine/threonine-protein phosphatase PP1-gamma catalytic subunit [K06269; EC 3.1.3.16]
PPP1CA (122913185): serine/threonine-protein phosphatase PP1-alpha catalytic subunit [K06269; EC 3.1.3.16]
PPP1CB (122915195): serine/threonine-protein phosphatase PP1-beta catalytic subunit [K06269; EC 3.1.3.16]
PDPK1 (122895932): 3-phosphoinositide-dependent protein kinase 1 [K06276; EC 2.7.11.1]
IRS2 (122907240): insulin receptor substrate 2 [K07187]
PPP1R3B (122889951): protein phosphatase 1 regulatory subunit 3B [K07189]
PPP1R3E (122893678): protein phosphatase 1 regulatory subunit 3E [K07189]
PPP1R3C (122900922): protein phosphatase 1 regulatory subunit 3C isoform X1 [K07189]
PPP1R3A (122904101): protein phosphatase 1 regulatory subunit 3A [K07189]
PPP1R3D (122915922): protein phosphatase 1 regulatory subunit 3D [K07189]
SLC2A4 (122906692): solute carrier family 2, facilitated glucose transporter member 4 [K07191]
SREBF1 (122906856): sterol regulatory element-binding protein 1 isoform X1 [K07197]
PRKAA1 (122894750): 5'-AMP-activated protein kinase catalytic subunit alpha-1 isoform X1 [K07198; EC 2.7.11.31]
PRKAA2 (122900018): 5'-AMP-activated protein kinase catalytic subunit alpha-2 isoform X1 [K07198; EC 2.7.11.31]
PRKAB2 (122900404): 5'-AMP-activated protein kinase subunit beta-2 isoform X1 [K07199]
PRKAB1 (122903371): 5'-AMP-activated protein kinase subunit beta-1 [K07199]
PRKAG1 (122891254): 5'-AMP-activated protein kinase subunit gamma-1 isoform X1 [K07200]
PRKAG3 (122901740): 5'-AMP-activated protein kinase subunit gamma-3 [K07200]
PRKAG2 (122905216): 5'-AMP-activated protein kinase subunit gamma-2 isoform X1 [K07200]
FOXO1 (122907042): forkhead box protein O1 [K07201]
PPARGC1A (122890143): peroxisome proliferator-activated receptor gamma coactivator 1-alpha isoform X1 [K07202]
MTOR (122899446): serine/threonine-protein kinase mTOR [K07203; EC 2.7.11.1]
IKBKB (122889856): inhibitor of nuclear factor kappa-B kinase subunit beta isoform X1 [K07209; EC 2.7.11.10]
PTPN11 (122903412): tyrosine-protein phosphatase non-receptor type 11 isoform X1 [K07293; EC 3.1.3.48]
PPARA (122892035): peroxisome proliferator-activated receptor alpha [K07294]
SLC2A1 (122899844): solute carrier family 2, facilitated glucose transporter member 1 [K07299]
SLC2A2 (122908694): solute carrier family 2, facilitated glucose transporter member 2 isoform X1 [K07593]
NR1H2 (122911788): oxysterols receptor LXR-beta isoform X1 [K08535]
NR1H3 (122912893): oxysterols receptor LXR-alpha isoform X1 [K08536]
SLC27A1 (122909609): long-chain fatty acid transport protein 1 isoform X1 [K08745; EC 6.2.1.-]
SLC27A4 (122917202): long-chain fatty acid transport protein 4 [K08745; EC 6.2.1.-]
SLC27A2 (122893876): very long-chain acyl-CoA synthetase [K08746; EC 6.2.1.-, 6.2.1.3]
SLC27A5 (122912093): bile acyl-CoA synthetase [K08748; EC 6.2.1.7]
SLC27A6 (122892163): long-chain fatty acid transport protein 6 [K08749]
CPT1A (122913275): carnitine O-palmitoyltransferase 1, liver isoform isoform X1 [K08765; EC 2.3.1.21]
SLC27A3 (122918216): solute carrier family 27 member 3 [K08772; EC 6.2.1.-]
CREB5 (122904940): cyclic AMP-responsive element-binding protein 5 isoform X1 [K09047]
CREB3L2 (122905111): cyclic AMP-responsive element-binding protein 3-like protein 2 isoform X1 [K09048]
CREB3L3 (122910819): cyclic AMP-responsive element-binding protein 3-like protein 3 isoform X1 [K09048]
CREB3L1 (122912878): cyclic AMP-responsive element-binding protein 3-like protein 1 [K09048]
CREB3 (122917481): cyclic AMP-responsive element-binding protein 3 isoform X1 [K09048]
CREB3L4 (122918221): cyclic AMP-responsive element-binding protein 3-like protein 4 isoform X1 [K09048]
MLXIPL (122895803): carbohydrate-responsive element-binding protein isoform X1 [K09113]
MLXIP (122903049): MLX-interacting protein [K09113]
MLX (122906190): max-like protein X isoform X1 [K09113]
OGT (122897342): UDP-N-acetylglucosamine--peptide N-acetylglucosaminyltransferase 110 kDa subunit isoform X1 [K09667; EC 2.4.1.255]
AGT (122898883): angiotensinogen [K09821]
NOS3 (122905198): nitric oxide synthase, endothelial [K13242; EC 1.14.13.39]
OGA (122901039): protein O-GlcNAcase isoform X1 [K15719; EC 3.2.1.169, 2.3.1.48]
IRS1 (122902369): insulin receptor substrate 1 [K16172]
CRTC2 (122918219): CREB-regulated transcription coactivator 2 isoform X1 [K16333]
PTPA (122917178): serine/threonine-protein phosphatase 2A activator [K17605]
TBC1D4 (122907150): TBC1 domain family member 4 isoform X1 [K17902]
PPARGC1B (122894153): peroxisome proliferator-activated receptor gamma coactivator 1-beta [K17962]
PRKCE (122916358): protein kinase C epsilon type [K18050; EC 2.7.11.13]
PRKCQ (122891110): protein kinase C theta type isoform X1 [K18052; EC 2.7.11.13]
PRKCZ (122899350): protein kinase C zeta type isoform X1 [K18952; EC 2.7.11.13]
TRIB3 (122915605): tribbles homolog 3 [K19518]
CPT1B (122891358): carnitine O-palmitoyltransferase 1, muscle isoform [K19523; EC 2.3.1.21]
PRKCB (122895627): protein kinase C beta type isoform X1 [K19662; EC 2.7.11.13]

Name of this pathway: Insulin resistance - Neogale vison (American mink)
KEGG pathway nvs04931
Class: Human Diseases > Endocrine and metabolic disease

Insulin resistance is a condition where cells become resistant to the effects of insulin. It is often found in people with health disorders, including obesity, type 2 diabetes mellitus, non-alcoholic fatty liver disease, and cardiovascular diseases. In this diagram multiple mechanisms underlying insulin resistance are shown: (a) increased phosphorylation of IRS (insulin receptor substrate) protein through serine/threonine kinases, such as JNK1 and IKKB, and protein kinase C, (b) increased IRS-1 proteasome degradation via mTOR signaling pathway, (c) decreased activation of signaling molecules including PI3K and AKT, (d) increase in activity of phosphatases including PTPs, PTEN, and PP2A. Regulatory actions such as oxidative stress, mitochondrial dysfunction, accumulation of intracellular lipid derivatives (diacylglycrol and ceramides), and inflammation (via IL-6 and TNFA) contribute to these mechanisms. Consequently, insulin resistance causes reduced GLUT4 translocation, resulting in glucose takeup and glycogen synthesis in skeletal muscle as well as increased hepatic gluconeogenesis and decreased glycogen synthesis in liver. At the bottom of the diagram, interplay between O-GlcNAcylation and serine/threonine phosphorylation is shown. Studies suggested that elevated O-GlcNAc level was correlated to high glucose-induced insulin resistance. Donor UDP-GlcNAc is induced through hexosamine biosynthesis pathway and added to proteins by O-GlcNAc transferase. Elevation of O-GlcNAc modification alters phosphorylation and function of key insulin signaling proteins including IRS-1, PI3K, PDK1, Akt and other transcription factor and cofactors, resulting in the attenuation of insulin signaling cascade.
